Organism: Halioglobus maricola. Proteins placed by automatic annotation (unreviewed entries).

Member. Genes: EY643_08920 (A0A5P9NJL0)
  apo-[peptidyl-carrier protein] + CoA = holo-[peptidyl-carrier protein] + adenosine 3',5'-bisphosphate + H(+) [RHEA:46228]
  apo-[aryl-carrier protein] + CoA = holo-[aryl-carrier protein] + adenosine 3',5'-bisphosphate + H(+) [RHEA:48404]

Pathway: enterobactin biosynthesis (siderophore biosynthesis) in Halioglobus maricola.
